Organism: Maridesulfovibrio gilichinskyi. Proteins placed by automatic annotation (unreviewed entries).

Member: molybdopterin synthase (EC 2.8.1.12). Genes: SAMN06295933_3369 (A0A1X7ETE6)
  2 [molybdopterin-synthase sulfur-carrier protein]-C-terminal-Gly-aminoethanethioate + cyclic pyranopterin phosphate + H2O = molybdopterin + 2 [molybdopterin-synthase sulfur-carrier protein]-C-terminal Gly-Gly + 2 H(+) [RHEA:26333]
Member: molybdopterin adenylyltransferase (EC 2.7.7.75). Genes: SAMN06295933_3375 (A0A1X7ETS9)
  molybdopterin + ATP + H(+) = adenylyl-molybdopterin + diphosphate [RHEA:31331]
Member: molybdopterin molybdotransferase (EC 2.10.1.1). Genes: SAMN06295933_1215 (A0A1X7CSU5), SAMN06295933_1216 (A0A1X7CTB4), SAMN06295933_1898 (A0A1X7DHE9), SAMN06295933_2701 (A0A1X7E6C4)
  adenylyl-molybdopterin + molybdate = Mo-molybdopterin + AMP + H(+) [RHEA:35047]
Member: GTP 3',8-cyclase (EC 4.1.99.22). Genes: moaA (SAMN06295933_1472, A0A1X7D0K2)
  GTP + AH2 + S-adenosyl-L-methionine = (8S)-3',8-cyclo-7,8-dihydroguanosine 5'-triphosphate + 5'-deoxyadenosine + L-methionine + A + H(+) [RHEA:49576]
Member: cyclic pyranopterin monophosphate synthase (EC 4.6.1.17). Genes: moaC (SAMN06295933_3335, A0A1X7ETX2)
  (8S)-3',8-cyclo-7,8-dihydroguanosine 5'-triphosphate = cyclic pyranopterin phosphate + diphosphate [RHEA:49580]
Other members. Genes: SAMN06295933_2711 (A0A1X7E725)

Pathway: molybdopterin biosynthesis (cofactor biosynthesis) in Maridesulfovibrio gilichinskyi.
